FMN biosynthesis in Nitrolancea hollandica Lb

Class: Cofactor biosynthesis. Proteins placed by automatic annotation (unreviewed entries).

Sub-pathway: FMN from riboflavin (ATP route)
Step 1 of 1: riboflavin kinase (EC 2.7.1.26); FAD synthase (EC 2.7.7.2). Genes: ribF (NITHO_1800006, I4EEE8)
  riboflavin + ATP = FMN + ADP + H(+) [RHEA:14357]
  FMN + ATP + H(+) = FAD + diphosphate [RHEA:17237]
